Pathway: Phenylalanine, tyrosine and tryptophan biosynthesis - Papilio polytes (common Mormon)
KEGG pathway ppot00400
Organism: Papilio polytes (common Mormon) (Eukaryotes > Animals > Insects > Lepidoptera)
Projected from a reference pathway through KEGG orthologs, so not all of it need apply to this organism.
Class: Metabolism > Amino acid metabolism

Reactions:
Phenylpyruvate <=> L-Phenylalanine. L-Phenylalanine + 2-Oxoglutarate <=> Phenylpyruvate + L-Glutamate (R00694, EC 2.6.1.1, 2.6.1.5). Catalysed by tyrosine aminotransferase: Tat (106099849); aspartate aminotransferase, cytoplasmic: 106109929; aspartate aminotransferase, mitochondrial: Got2 (106099656).
3-(4-Hydroxyphenyl)pyruvate <=> L-Tyrosine. L-Tyrosine + 2-Oxoglutarate <=> 3-(4-Hydroxyphenyl)pyruvate + L-Glutamate (R00734, EC 2.6.1.1, 2.6.1.5). Catalysed by tyrosine aminotransferase: Tat; aspartate aminotransferase, cytoplasmic: 106109929; aspartate aminotransferase, mitochondrial: Got2.
L-Phenylalanine => L-Tyrosine. Tetrahydrobiopterin + L-Phenylalanine + Oxygen <=> Dihydrobiopterin + L-Tyrosine + H2O (R01795, EC 1.14.16.1). Catalysed by phenylalanine-4-hydroxylase: 106103393.
